# Peptidoglycan biosynthesis - Berryella wangjianweii
KEGG pathway bwa00550
Organism: Berryella wangjianweii (Prokaryotes > Bacteria > Actinomycetota > Berryella)
Projected from a reference pathway through KEGG orthologs, so not all of it need apply to this organism.
Class: Metabolism > Glycan biosynthesis and metabolism

Peptidoglycan is a macromolecule made of long aminosugar strands cross-linked by short peptides. It forms the cell wall in bacteria surrounding the cytoplasmic membrane. The glycan strands are typically comprised of repeating N-acetylglucosamine (GlcNAc) and N-acetylmuramic acid (MurNAc) disaccharides. Each MurNAc is linked to a peptide of three to five amino acid residues. Disaccharide subunits are first assembled on the cytoplasmic side of the bacterial membrane on a polyisoprenoid anchor (lipid I and II). Polymerization of disaccharide subunits by transglycosylases and cross-linking of glycan strands by transpeptidases occur on the other side of the membrane. Bacterial cell wall biosynthesis inhibitors form a major class of antibiotics.

Reactions
- UDP-N-acetyl-alpha-D-glucosamine => UDP-N-acetyl-3-(1-carboxyvinyl)-D-glucosamine. Phosphoenolpyruvate + UDP-N-acetyl-alpha-D-glucosamine <=> UDP-N-acetyl-3-(1-carboxyvinyl)-D-glucosamine + Orthophosphate (R00660, EC 2.5.1.7). Catalysed by UDP-N-acetylglucosamine 1-carboxyvinyltransferase: murA (HLV38_06400).
- UDP-N-acetyl-3-(1-carboxyvinyl)-D-glucosamine => UDP-N-acetylmuramate. UDP-N-acetylmuramate + NAD+ <=> UDP-N-acetyl-3-(1-carboxyvinyl)-D-glucosamine + NADH + H+ (R03191, EC 1.3.1.98). Catalysed by UDP-N-acetylmuramate dehydrogenase: murB (HLV38_06110), murB (HLV38_07310).
- UDP-N-acetylmuramate => UDP-N-acetylmuramoyl-L-alanine. ATP + UDP-N-acetylmuramate + L-Alanine <=> ADP + Orthophosphate + UDP-N-acetylmuramoyl-L-alanine (R03193, EC 6.3.2.8). Catalysed by UDP-N-acetylmuramate--alanine ligase: HLV38_07305.
- UDP-N-acetylmuramoyl-L-alanine => UDP-N-acetylmuramoyl-L-alanyl-D-glutamate. ATP + UDP-N-acetylmuramoyl-L-alanine + D-Glutamate <=> ADP + Orthophosphate + UDP-N-acetylmuramoyl-L-alanyl-D-glutamate (R02783, EC 6.3.2.9). Catalysed by UDP-N-acetylmuramoylalanine--D-glutamate ligase: murD (HLV38_07290).
- UDP-N-acetylmuramoyl-L-alanyl-gamma-D-glutamyl-L-lysine + D-Alanyl-D-alanine => UDPMurNAc(oyl-L-Ala-D-gamma-Glu-L-Lys-D-Ala-D-Ala). ATP + UDP-N-acetylmuramoyl-L-alanyl-gamma-D-glutamyl-L-lysine + D-Alanyl-D-alanine <=> ADP + Orthophosphate + UDPMurNAc(oyl-L-Ala-D-gamma-Glu-L-Lys-D-Ala-D-Ala) (R04573, EC 6.3.2.10). Catalysed by UDP-N-acetylmuramoyl-tripeptide--D-alanyl-D-alanine ligase: HLV38_07280.
- UDPMurNAc(oyl-L-Ala-D-gamma-Glu-L-Lys-D-Ala-D-Ala) + di-trans,poly-cis-Undecaprenyl phosphate => MurAc(oyl-L-Ala-D-gamma-Glu-L-Lys-D-Ala-D-Ala)-diphospho-undecaprenol. UDPMurNAc(oyl-L-Ala-D-gamma-Glu-L-Lys-D-Ala-D-Ala) + di-trans,poly-cis-Undecaprenyl phosphate <=> UMP + MurAc(oyl-L-Ala-D-gamma-Glu-L-Lys-D-Ala-D-Ala)-diphospho-undecaprenol (R05629, EC 2.7.8.13). Catalysed by phospho-N-acetylmuramoyl-pentapeptide-transferase: HLV38_07285.
- MurAc(oyl-L-Ala-D-gamma-Glu-L-Lys-D-Ala-D-Ala)-diphospho-undecaprenol => Undecaprenyl-diphospho-N-acetylmuramoyl-(N-acetylglucosamine)-L-alanyl-gamma-D-glutamyl-L-lysyl-D-alanyl-D-alanine. MurAc(oyl-L-Ala-D-gamma-Glu-L-Lys-D-Ala-D-Ala)-diphospho-undecaprenol + UDP-N-acetyl-alpha-D-glucosamine <=> Undecaprenyl-diphospho-N-acetylmuramoyl-(N-acetylglucosamine)-L-alanyl-gamma-D-glutamyl-L-lysyl-D-alanyl-D-alanine + UDP (R05662, EC 2.4.1.227). Catalysed by UDP-N-acetylglucosamine--N-acetylmuramyl-(pentapeptide) pyrophosphoryl-undecaprenol N-acetylglucosamine transferase: HLV38_07300.
- Undecaprenyl-diphospho-N-acetylmuramoyl-(N-acetylglucosamine)-L-alanyl-gamma-D-glutamyl-L-lysyl-D-alanyl-D-alanine => Undecaprenyl-diphospho-N-acetylmuramoyl-(N-acetylglucosamine)-L-alanyl-D-isoglutaminyl-L-lysyl-D-alanyl-D-alanine. ATP + Undecaprenyl-diphospho-N-acetylmuramoyl-(N-acetylglucosamine)-L-alanyl-gamma-D-glutamyl-L-lysyl-D-alanyl-D-alanine + Ammonia <=> ADP + Orthophosphate + Undecaprenyl-diphospho-N-acetylmuramoyl-(N-acetylglucosamine)-L-alanyl-D-isoglutaminyl-L-lysyl-D-alanyl-D-alanine (R05030, EC 6.3.5.13). Catalysed by lipid II isoglutaminyl synthase (glutamine-hydrolysing): HLV38_05085.
- UDP-N-acetylmuramoyl-L-alanyl-D-glutamate => UDP-N-acetylmuramoyl-L-alanyl-gamma-D-glutamyl-meso-2,6-diaminopimelate. ATP + UDP-N-acetylmuramoyl-L-alanyl-D-glutamate + meso-2,6-Diaminoheptanedioate <=> ADP + Orthophosphate + UDP-N-acetylmuramoyl-L-alanyl-gamma-D-glutamyl-meso-2,6-diaminopimelate (R02788, EC 6.3.2.13). Catalysed by UDP-N-acetylmuramoyl-L-alanyl-D-glutamate--2,6-diaminopimelate ligase: HLV38_07275.
- UDP-N-acetylmuramoyl-L-alanyl-gamma-D-glutamyl-meso-2,6-diaminopimelate + D-Alanyl-D-alanine => UDP-N-acetylmuramoyl-L-alanyl-D-glutamyl-6-carboxy-L-lysyl-D-alanyl-D-alanine. ATP + UDP-N-acetylmuramoyl-L-alanyl-gamma-D-glutamyl-meso-2,6-diaminopimelate + D-Alanyl-D-alanine <=> ADP + Orthophosphate + UDP-N-acetylmuramoyl-L-alanyl-D-glutamyl-6-carboxy-L-lysyl-D-alanyl-D-alanine (R04617, EC 6.3.2.10). Catalysed by UDP-N-acetylmuramoyl-tripeptide--D-alanyl-D-alanine ligase: HLV38_07280.
- UDP-N-acetylmuramoyl-L-alanyl-D-glutamyl-6-carboxy-L-lysyl-D-alanyl-D-alanine + di-trans,poly-cis-Undecaprenyl phosphate => Undecaprenyl-diphospho-N-acetylmuramoyl-L-alanyl-D-glutamyl-meso-2,6-diaminopimeloyl-D-alanyl-D-alanine. UDP-N-acetylmuramoyl-L-alanyl-D-glutamyl-6-carboxy-L-lysyl-D-alanyl-D-alanine + di-trans,poly-cis-Undecaprenyl phosphate <=> UMP + Undecaprenyl-diphospho-N-acetylmuramoyl-L-alanyl-D-glutamyl-meso-2,6-diaminopimeloyl-D-alanyl-D-alanine (R05630, EC 2.7.8.13). Catalysed by phospho-N-acetylmuramoyl-pentapeptide-transferase: HLV38_07285.
- Undecaprenyl-diphospho-N-acetylmuramoyl-L-alanyl-D-glutamyl-meso-2,6-diaminopimeloyl-D-alanyl-D-alanine => Undecaprenyl-diphospho-N-acetylmuramoyl-(N-acetylglucosamine)-L-alanyl-D-glutamyl-meso-2,6-diaminopimeloyl-D-alanyl-D-alanine. Undecaprenyl-diphospho-N-acetylmuramoyl-L-alanyl-D-glutamyl-meso-2,6-diaminopimeloyl-D-alanyl-D-alanine + UDP-N-acetyl-alpha-D-glucosamine <=> Undecaprenyl-diphospho-N-acetylmuramoyl-(N-acetylglucosamine)-L-alanyl-D-glutamyl-meso-2,6-diaminopimeloyl-D-alanyl-D-alanine + UDP (R05032, EC 2.4.1.227). Catalysed by UDP-N-acetylglucosamine--N-acetylmuramyl-(pentapeptide) pyrophosphoryl-undecaprenol N-acetylglucosamine transferase: HLV38_07300.
- UDP-N-acetyl-3-(1-carboxyvinyl)-D-glucosamine => UDP-N-acetylmuramate. UDP-N-acetylmuramate + NADP+ <=> UDP-N-acetyl-3-(1-carboxyvinyl)-D-glucosamine + NADPH + H+ (R03192, EC 1.3.1.98). Catalysed by UDP-N-acetylmuramate dehydrogenase: murB.
- D-Alanine <=> D-Alanyl-D-alanine. ATP + 2 D-Alanine <=> ADP + Orthophosphate + D-Alanyl-D-alanine (R01150, EC 6.3.2.4). Catalysed by D-alanine-D-alanine ligase: HLV38_04530, HLV38_05385.
- di-trans,poly-cis-Undecaprenol => di-trans,poly-cis-Undecaprenyl phosphate. ATP + di-trans,poly-cis-Undecaprenol <=> ADP + di-trans,poly-cis-Undecaprenyl phosphate (R05626, EC 2.7.1.66). Catalysed by undecaprenol kinase: HLV38_01775.
- trans,trans-Farnesyl diphosphate => di-trans,poly-cis-Undecaprenyl diphosphate. trans,trans-Farnesyl diphosphate + 8 Isopentenyl diphosphate <=> di-trans,poly-cis-Undecaprenyl diphosphate + 8 Diphosphate (R06447, EC 2.5.1.31). Catalysed by undecaprenyl diphosphate synthase: uppS (HLV38_02860).
- di-trans,poly-cis-Undecaprenyl diphosphate => di-trans,poly-cis-Undecaprenyl phosphate. di-trans,poly-cis-Undecaprenyl diphosphate + H2O <=> di-trans,poly-cis-Undecaprenyl phosphate + Orthophosphate (R05627, EC 3.6.1.27). Catalysed by undecaprenyl-diphosphatase: HLV38_02115.

Other genes on the map
- HLV38_06025: PASTA domain-containing protein [K05366; EC 2.4.99.28, 3.4.16.4]
- mrdA (HLV38_03405): penicillin-binding protein 2 [K05515; EC 3.4.16.4]
- HLV38_07270: penicillin-binding protein 2 [K03587; EC 3.4.16.4]
- HLV38_01600: D-alanyl-D-alanine carboxypeptidase [K07258; EC 3.4.16.4]
